One carbon pool by folate in unclassified Christensenellaceae-Catabacteriaceae (metagenomic species pangenome msp_1172)
Subsystem of Gut microbiome atlas model msp_1172, a genome-scale metabolic model of unclassified Christensenellaceae-Catabacteriaceae (metagenomic species pangenome msp_1172). It holds 9 reactions.
The model file names no subsystems; reactions are grouped by the subsystem or pathway that their identifiers have in BiGG, VMH, KEGG or MetaCyc, so a group may be only a fragment of its pathway.

1. 5,10-methylenetetrahydrofolate:NADP+ oxidoreductase, EC 1.5.1.5
   NADP + 5-10-Methylenetetrahydrofolate ⇌ NADPH + 5-10-Methenyltetrahydrofolate  (cytosol)

2. 5,10-Methenyltetrahydrofolate 5-hydrolase(decyclizing), EC 3.5.4.9, 6.3.4.3
   H2O + 5-10-Methenyltetrahydrofolate ⇌ H+ + 10-Formyltetrahydrofolate  (cytosol)

3. 10-Formyltetrahydrofolate:L-methionyl-tRNA N-formyltransferase, EC 2.1.2.9
   10-Formyltetrahydrofolate + L-Methionyl-tRNA → H+ + Tetrahydrofolate + N-Formylmethionyl-tRNA  (cytosol)

4. Formate:tetrahydrofolate ligase (ADP-forming), EC 3.5.4.9, 6.3.4.3
   ATP + Formate + Tetrahydrofolate → ADP + Phosphate + 10-Formyltetrahydrofolate  (cytosol)

5. 5,6,7,8-Tetrahydrofolate:NAD+ oxidoreductase, EC 1.5.1.3
   2 NAD + Tetrahydrofolate ⇌ 2 NADH + 2 H+ + Folate  (cytosol)

6. S-Aminomethyldihydrolipoylprotein:(6S)-tetrahydrofolate, EC 2.1.2.10
   H2O + 5-10-Methenyltetrahydrofolate ⇌ H+ + 5-Formyltetrahydrofolate  (cytosol)

7. rxn03005, EC 2.1.2.2
   H2O + 5-10-Methenyltetrahydrofolate + GAR → 2 H+ + Tetrahydrofolate + N-Formyl-GAR  (cytosol)

8. 5-methyltetrahydrofolate:NADP+ oxidoreductase, EC 1.5.1.20, 1.7.99.5
   NADPH + H+ + 5-10-Methylenetetrahydrofolate → NADP + 5-Methyltetrahydrofolate  (cytosol)

9. 5-methyltetrahydrofolate:NAD+ oxidoreductase, EC 1.5.1.20
   NADH + H+ + 5-10-Methylenetetrahydrofolate → NAD + 5-Methyltetrahydrofolate  (cytosol)